XMP biosynthesis via salvage pathway in Desulfonema ishimotonii

Class: Purine metabolism. Proteins placed by automatic annotation (unreviewed entries).

Other members. Genes: DENIS_3049 (A0A401FYR4)
